Toluene degradation in Methylocystis sp. (strain SC2)
Subsystem of Path2Models BMID000000142642, a genome-scale metabolic model of Methylocystis sp. (strain SC2). It holds 5 reactions and 5 genes.
The model assigns no subsystems; reactions are grouped by the KEGG pathway of their KEGG reaction, so a group may be only a fragment of its pathway. Arrows are two-way because the pipeline did not curate directions.

1. dienelactone hydrolase (MNXR58015_i), EC 3.1.1.45
   H2O + 3-Chloro-2-methyldienelactone <=> H(+) + 3-chloro-2-methyl-maleylacetate  (intracellular)
   Genes: BN69_1038 or BN69_2659

2. dienelactone hydrolase (MNXR10797_i), EC 3.1.1.-, 3.1.1.45
   H2O + 2-chloro-5-methyl-dienelactone <=> H(+) + 2-chloro-5-methyl-maleylacetate  (intracellular)
   Genes: BN69_1038 or BN69_2659

3. Toluene,NADPH:oxogen oxidoreductase (3-hydroxylating) (MNXR15357_i), EC 1.14.13.-
   H2O + 3-phenylphenol + NADP(+) <=> H(+) + dioxygen + NADPH + toluene  (intracellular)
   Genes: BN69_1702 or BN69_2679 or BN69_3239

4. toluene, ferredoxin:oxygen oxidoreductase (MNXR15072_i), EC 1.14.13.-, 1.14.15.-
   reduced ferredoxin + dioxygen + toluene <=> oxidized ferredoxin + H2O + benzyl alcohol  (intracellular)
   Genes: BN69_1702 or BN69_2679

5. R05666 (MNXR16250_i)
   toluene <=> 4-methylphenol  (intracellular)
   Genes: BN69_1702 or BN69_2679

Genes: BN69_1038, BN69_2659, BN69_1702, BN69_2679, BN69_3239